Pentose phosphate pathway in unclassified Clostridiales Family XIII. Incertae Sedis (metagenomic species pangenome msp_1291)
Subsystem of Gut microbiome atlas model msp_1291, a genome-scale metabolic model of unclassified Clostridiales Family XIII. Incertae Sedis (metagenomic species pangenome msp_1291). It holds 13 reactions.
The model file names no subsystems; reactions are grouped by the subsystem or pathway that their identifiers have in BiGG, VMH, KEGG or MetaCyc, so a group may be only a fragment of its pathway.

- ATP + D-Ribose → ADP + ribose-5-phosphate in the cytosol. ATP:D-ribose 5-phosphotransferase (EC 2.7.1.15), no gene assigned.
- ATP + ribose-5-phosphate → AMP + PRPP in the cytosol. ATP:D-ribose-5-phosphate pyrophosphotransferase (EC 2.7.6.1), no gene assigned.
- ribose-5-phosphate ⇌ D-Ribulose5-phosphate in the cytosol. D-Ribose-5-phosphate ketol-isomerase (EC 5.3.1.6), no gene assigned.
- D-Ribulose5-phosphate ⇌ D-Xylulose5-phosphate in the cytosol. D-Ribulose-5-phosphate 3-epimerase (EC 5.1.3.1), no gene assigned.
- Ribose 1-phosphate ⇌ ribose-5-phosphate in the cytosol. D-Ribose 1,5-phosphomutase (EC 5.4.2.2, 5.4.2.7), no gene assigned.
- NAD + beta-D-Glucose ⇌ NADH + H+ + Gluconolactone in the cytosol. beta-D-Glucose:NAD+ 1-oxoreductase (EC 1.1.1.47), no gene assigned.
- NADP + beta-D-Glucose ⇌ NADPH + H+ + Gluconolactone in the cytosol. beta-D-Glucose:NADP+ 1-oxoreductase (EC 1.1.1.47), no gene assigned.
- ATP + GLCN → ADP + 6-Phospho-D-gluconate in the cytosol. ATP:D-Gluconate 6-phosphotransferase (EC 2.7.1.12), no gene assigned.
- deoxyribose-1-phosphate ⇌ deoxyribose-5-phosphate in the cytosol. 2-Deoxy-D-ribose 1-phosphate 1,5-phosphomutase (EC 5.4.2.7), no gene assigned.
- deoxyribose-5-phosphate ⇌ Acetaldehyde + Glyceraldehyde3-phosphate in the cytosol. 2-Deoxy-D-ribose-5-phosphate acetaldehyde-lyase (EC 4.1.2.4), no gene assigned.
- Glyceraldehyde3-phosphate + Sedoheptulose7-phosphate → ribose-5-phosphate + D-Xylulose5-phosphate in the cytosol. Sedoheptulose-7-phosphate:D-glyceraldehyde-3-phosphate (EC 2.2.1.1), no gene assigned.
- 2-Keto-3-deoxy-6-phosphogluconate ⇌ Pyruvate + Glyceraldehyde3-phosphate in the cytosol. 2-dehydro-3-deoxy-D-gluconate-6-phosphate (EC 4.1.2.14), no gene assigned.
- ATP + Glycerate → ADP + 2-Phospho-D-glycerate in the cytosol. glycerate kinase (EC 2.7.1.31), no gene assigned.